Tyrosine metabolism - Sinorhizobium meliloti GR4
KEGG pathway smeg00350
Organism: Sinorhizobium meliloti GR4 (Prokaryotes > Bacteria > Alphaproteobacteria > Sinorhizobium)
Projected from a reference pathway through KEGG orthologs, so not all of it need apply to this organism.
Class: Metabolism > Amino acid metabolism

Tyrosine degradation, tyrosine => homogentisate (module M00044, complete in this genome):
(1) L-Tyrosine <=> 3-(4-Hydroxyphenyl)pyruvate. L-Tyrosine + 2-Oxoglutarate <=> 3-(4-Hydroxyphenyl)pyruvate + L-Glutamate (R00734, EC 2.6.1.1, 2.6.1.57, 2.6.1.9). Catalysed by aspartate aminotransferase: C770_GR4Chr2430, C770_GR4Chr3382; histidinol-phosphate aminotransferase: C770_GR4Chr1056, C770_GR4Chr2774, C770_GR4Chr3363, C770_GR4pC0176; aromatic-amino-acid transaminase: C770_GR4Chr0315.
(2) 3-(4-Hydroxyphenyl)pyruvate => Homogentisate. 3-(4-Hydroxyphenyl)pyruvate + Oxygen <=> Homogentisate + CO2 (R02521, EC 1.13.11.27). Catalysed by 4-hydroxyphenylpyruvate dioxygenase: C770_GR4Chr3072.
(3) Homogentisate => 4-Maleylacetoacetate. Homogentisate + Oxygen <=> 4-Maleylacetoacetate (R02519, EC 1.13.11.5). Catalysed by homogentisate 1,2-dioxygenase: C770_GR4Chr3069.
(4) 4-Maleylacetoacetate <=> 4-Fumarylacetoacetate (R03181, EC 5.2.1.2). Catalysed by maleylacetoacetate isomerase: C770_GR4Chr3067.
(5) 4-Fumarylacetoacetate => Acetoacetate + Fumarate. Acetoacetate + Fumarate <=> 4-Fumarylacetoacetate + H2O (R01364, EC 3.7.1.2). Catalysed by fumarylacetoacetate (FAA) hydrolase: C770_GR4Chr3068.

Further reactions:
  L-Tyrosine => 3,4-Dihydroxy-L-phenylalanine. L-Tyrosine + Oxygen <=> 3,4-Dihydroxy-L-phenylalanine + H2O (R00731, EC 1.14.18.1). Catalysed by tyrosinase: C770_GR4pB025.
  5,6-Dihydroxyindole => Indole-5,6-quinone. 2 5,6-Dihydroxyindole + Oxygen <=> 2 Indole-5,6-quinone + 2 H2O (R04884, EC 1.14.18.1). Catalysed by tyrosinase: C770_GR4pB025.
  3-Fumarylpyruvate => Pyruvate + Fumarate. 3-Fumarylpyruvate + H2O <=> Fumarate + Pyruvate (R01085, EC 3.7.1.20). Catalysed by fumarylpyruvate hydrolase: C770_GR4Chr1964.
  L-Tyrosine => Dopaquinone. 3,4-Dihydroxy-L-phenylalanine + L-Tyrosine + Oxygen <=> Dopaquinone + 3,4-Dihydroxy-L-phenylalanine + H2O (R02078, EC 1.14.18.1). Catalysed by tyrosinase: C770_GR4pB025.
  2,4-Dihydroxyhept-2-enedioate => Succinate semialdehyde. Succinate semialdehyde + Pyruvate <=> 2,4-Dihydroxyhept-2-enedioate (R01647, EC 4.1.2.52). Catalysed by 4-hydroxy-2-oxoheptanedioate aldolase: C770_GR4Chr0016.
  Succinate semialdehyde => Succinate. Succinate semialdehyde + NAD+ + H2O <=> Succinate + NADH + H+ (R00713, EC 1.2.1.16). Catalysed by succinate-semialdehyde dehydrogenase / glutarate-semialdehyde dehydrogenase: C770_GR4Chr0015, C770_GR4pB164, C770_GR4pC0380, C770_GR4pC1051, C770_GR4pC1292, C770_GR4pD0726, C770_GR4pD1224.
  Succinate semialdehyde => Succinate. Succinate semialdehyde + NADP+ + H2O <=> Succinate + NADPH + H+ (R00714, EC 1.2.1.16, 1.2.1.79). Catalysed by succinate-semialdehyde dehydrogenase / glutarate-semialdehyde dehydrogenase: C770_GR4Chr0015, C770_GR4pB164, C770_GR4pC0380, C770_GR4pC1051, C770_GR4pC1292, C770_GR4pD0726, C770_GR4pD1224.
  3,4-Dihydroxyphenylethyleneglycol <=> 3,4-Dihydroxymandelaldehyde. 3,4-Dihydroxyphenylethyleneglycol + NAD+ <=> 3,4-Dihydroxymandelaldehyde + NADH + H+ (R04880, EC 1.1.1.1). Catalysed by alcohol dehydrogenase: C770_GR4Chr0973; S-(hydroxymethyl)glutathione dehydrogenase / alcohol dehydrogenase: C770_GR4Chr1411, C770_GR4pD1419; alcohol dehydrogenase, propanol-preferring: C770_GR4pC0685, C770_GR4pC1168.

Modules complete in this genome:
  Tyrosine degradation, tyrosine => homogentisate (M00044)
